A KEGG organism pathway
Organism: Teredinibacter turnerae (Prokaryotes > Bacteria > other Gammaproteobacteria > Teredinibacter)
Derived from the reference map by orthology, which does not show that the pathway is active here.

Reactions
7-Methyl-3-oxo-6-octenoyl-CoA => 5-Methylhex-4-enoyl-CoA. 7-Methyl-3-oxo-6-octenoyl-CoA + CoA <=> 5-Methylhex-4-enoyl-CoA + Acetyl-CoA (R08091, EC 2.3.1.16). Catalysed by acetyl-CoA acyltransferase: fadA (TERTU_1621).
(2E)-5-Methylhexa-2,4-dienoyl-CoA => 3-Hydroxy-5-methylhex-4-enoyl-CoA. (2E)-5-Methylhexa-2,4-dienoyl-CoA + H2O <=> 3-Hydroxy-5-methylhex-4-enoyl-CoA (R08093, EC 4.2.1.17). Catalysed by 3-hydroxyacyl-CoA dehydrogenase / enoyl-CoA hydratase / 3-hydroxybutyryl-CoA epimerase / enoyl-CoA isomerase: fadB (TERTU_1620).
3-Hydroxy-5-methylhex-4-enoyl-CoA => 5-Methyl-3-oxo-4-hexenoyl-CoA. 3-Hydroxy-5-methylhex-4-enoyl-CoA + NAD+ <=> 5-Methyl-3-oxo-4-hexenoyl-CoA + NADH + H+ (R08094, EC 1.1.1.35). Catalysed by 3-hydroxyacyl-CoA dehydrogenase / enoyl-CoA hydratase / 3-hydroxybutyryl-CoA epimerase / enoyl-CoA isomerase: fadB.
5-Methyl-3-oxo-4-hexenoyl-CoA => 3-Methylcrotonyl-CoA. 5-Methyl-3-oxo-4-hexenoyl-CoA + CoA <=> 3-Methylcrotonyl-CoA + Acetyl-CoA (R08095, EC 2.3.1.16). Catalysed by acetyl-CoA acyltransferase: fadA.
cis-2-Methyl-5-isopropylhexa-2,5-dienoyl-CoA => 3-Hydroxy-2,6-dimethyl-5-methylene-heptanoyl-CoA. cis-2-Methyl-5-isopropylhexa-2,5-dienoyl-CoA + H2O <=> 3-Hydroxy-2,6-dimethyl-5-methylene-heptanoyl-CoA (R06411, EC 4.2.1.17). Catalysed by 3-hydroxyacyl-CoA dehydrogenase / enoyl-CoA hydratase / 3-hydroxybutyryl-CoA epimerase / enoyl-CoA isomerase: fadB.
trans-2-Methyl-5-isopropylhexa-2,5-dienoyl-CoA => 3-Hydroxy-2,6-dimethyl-5-methylene-heptanoyl-CoA. trans-2-Methyl-5-isopropylhexa-2,5-dienoyl-CoA + H2O <=> 3-Hydroxy-2,6-dimethyl-5-methylene-heptanoyl-CoA (R06412, EC 4.2.1.17). Catalysed by 3-hydroxyacyl-CoA dehydrogenase / enoyl-CoA hydratase / 3-hydroxybutyryl-CoA epimerase / enoyl-CoA isomerase: fadB.

This pathway is Pinene, camphor and geraniol degradation - Teredinibacter turnerae.
KEGG pathway ttu00907
Class: Metabolism > Metabolism of terpenoids and polyketides
